Organism: Pseudo-nitzschia multistriata. Proteins placed by automatic annotation (unreviewed entries).

Other members. Genes: PSNMU_V1.4_AUG-EV-PASAV3_0101600 (A0A448ZMD2)

Pathway: urea degradation (nitrogen metabolism) in Pseudo-nitzschia multistriata.
